A KEGG organism pathway
Organism: Corynebacterium silvaticum (Prokaryotes > Bacteria > Actinomycetota > Corynebacterium)
Projected from a reference pathway through KEGG orthologs, so not all of it need apply to this organism.

Reactions:
  Trinitrotoluene => 4-Hydroxylamino-2,6-dinitrotoluene. Trinitrotoluene + 2 NADPH + 2 H+ <=> 4-Hydroxylamino-2,6-dinitrotoluene + 2 NADP+ + H2O (R08014, EC 1.-.-.-). Catalysed by N-ethylmaleimide reductase: CBE74_02025.
  Trinitrotoluene => 4-Hydroxylamino-2,6-dinitrotoluene. Trinitrotoluene + 2 NADH + 2 H+ <=> 4-Hydroxylamino-2,6-dinitrotoluene + 2 NAD+ + H2O (R08017, EC 1.-.-.-). Catalysed by N-ethylmaleimide reductase: CBE74_02025.
  Trinitrotoluene => 2-Hydroxylamino-4,6-dinitrotoluene. Trinitrotoluene + 2 NADH + 2 H+ <=> 2-Hydroxylamino-4,6-dinitrotoluene + 2 NAD+ + H2O (R08042, EC 1.-.-.-). Catalysed by N-ethylmaleimide reductase: CBE74_02025.

Name of this pathway: Nitrotoluene degradation - Corynebacterium silvaticum
KEGG pathway csil00633
Class: Metabolism > Xenobiotics biodegradation and metabolism
